Gut microbiome atlas model msp_2006: Nicotinate and nicotinamide metabolism
Organism: unclassified Ruminococcus (metagenomic species pangenome msp_2006)
11 reactions.
The model file names no subsystems; reactions are grouped by the subsystem or pathway that their identifiers have in BiGG, VMH, KEGG or MetaCyc, so a group may be only a fragment of its pathway.

- H2O + NAD -> AMP + Nicotinamide ribonucleotide in the cytosol. NAD+ phosphohydrolase (EC 3.6.1.22, 3.6.1.9), no gene assigned.
- ATP + Nicotinamide ribonucleotide <-> NAD + PPi in the cytosol. ATP:nicotinamide-nucleotide adenylyltransferase (EC 2.7.7.1, 2.7.7.18), no gene assigned.
- H2O + Nicotinamide ribonucleotide -> NH3 + Nicotinate ribonucleotide in the cytosol. Nicotinamide-D-ribonucleotide amidohydrolase (EC 3.5.1.42), no gene assigned.
- PPi + Nicotinate ribonucleotide <-> H+ + PRPP + Niacin in the cytosol. Nicotinate D-ribonucleotide:pyrophosphate phosphoribosyltransferase (EC 2.4.2.11), no gene assigned.
- CO2 + PPi + Nicotinate ribonucleotide <-> 2 H+ + PRPP + Quinolinate in the cytosol. Nicotinate-nucleotide:pyrophosphate phosphoribosyltransferase (EC 2.4.2.19), no gene assigned.
- ATP + Nicotinate ribonucleotide <-> PPi + Deamido-NAD in the cytosol. ATP:nicotinamide-nucleotide adenylyltransferase (EC 2.7.7.1, 2.7.7.18), no gene assigned.
- H2O + ATP + L-Glutamine + Deamido-NAD -> NAD + PPi + AMP + L-Glutamate in the cytosol. Deamido-NAD+:L-glutamine amido-ligase (AMP-forming) (EC 6.3.5.1), no gene assigned.
- H2O + Deamido-NAD -> AMP + Nicotinate ribonucleotide in the cytosol. Deamino-NAD+ nucleotidohydrolase (EC 3.6.1.9, 3.6.1.22), no gene assigned.
- ATP + NAD -> NADP + ADP in the cytosol. ATP:NAD+ 2'-phosphotransferase (EC 2.7.1.23), no gene assigned.
- H2O + Nicotinamide -> NH3 + Niacin in the cytosol. Nicotinamide amidohydrolase (EC 3.5.1.19), no gene assigned.
- Glycerone-phosphate + Iminoaspartate -> 2 H2O + Phosphate + H+ + Quinolinate in the cytosol. quinolinate synthase (EC 2.5.1.72), no gene assigned.